Pathway: N-Glycan biosynthesis - Nyctereutes procyonoides (raccoon dog)
KEGG pathway npo00510
Organism: Nyctereutes procyonoides (raccoon dog) (Eukaryotes > Animals > Mammals > Carnivora)
Genes are placed on KEGG's reference pathway by orthology. The organism may not use every step.
Class: Metabolism > Glycan biosynthesis and metabolism

## N-glycan precursor biosynthesis (module M00055, complete in this genome)
1. Dolichyl phosphate => N-Acetyl-D-glucosaminyldiphosphodolichol. UDP-N-acetyl-alpha-D-glucosamine + Dolichyl phosphate <=> UMP + N-Acetyl-D-glucosaminyldiphosphodolichol (R05969, EC 2.7.8.15). Catalysed by UDP-N-acetylglucosamine--dolichyl-phosphate N-acetylglucosaminephosphotransferase: DPAGT1 (129496639).
2. N-Acetyl-D-glucosaminyldiphosphodolichol => N,N'-Chitobiosyldiphosphodolichol. UDP-N-acetyl-D-glucosamine + N-Acetyl-D-glucosaminyldiphosphodolichol <=> UDP + N,N'-Chitobiosyldiphosphodolichol (R05970, EC 2.4.1.141). Catalysed by beta-1,4-N-acetylglucosaminyltransferase: ALG13 (129517556); beta-1,4-N-acetylglucosaminyltransferase: ALG14 (129520296).
3. N,N'-Chitobiosyldiphosphodolichol => (GlcNAc)2 (Man)1 (PP-Dol)1. GDP-D-mannose + N,N'-Chitobiosyldiphosphodolichol <=> GDP + G00003 (R05972, EC 2.4.1.142). Catalysed by beta-1,4-mannosyltransferase: ALG1 (129519583).
4. (GlcNAc)2 (Man)1 (PP-Dol)1 => (GlcNAc)2 (Man)2 (PP-Dol)1. GDP-D-mannose + G00003 <=> GDP + G00004 (R05973, EC 2.4.1.132). Catalysed by alpha-1,3/alpha-1,6-mannosyltransferase: ALG2 (129495113).
5. (GlcNAc)2 (Man)2 (PP-Dol)1 => (GlcNAc)2 (Man)3 (PP-Dol)1. GDP-D-mannose + G00004 <=> GDP + G00005 (R06238, EC 2.4.1.257). Catalysed by alpha-1,3/alpha-1,6-mannosyltransferase: ALG2.
6. (GlcNAc)2 (Man)3 (PP-Dol)1 => (GlcNAc)2 (Man)4 (PP-Dol)1. G00005 + GDP-D-mannose <=> G10526 + GDP (R06127, EC 2.4.1.131). Catalysed by alpha-1,2-mannosyltransferase: ALG11 (129516425).
7. (GlcNAc)2 (Man)4 (PP-Dol)1 => (GlcNAc)2 (Man)5 (PP-Dol)1. G10526 + GDP-D-mannose <=> G00006 + GDP (R06128, EC 2.4.1.131). Catalysed by alpha-1,2-mannosyltransferase: ALG11.
8. (GlcNAc)2 (Man)5 (PP-Dol)1 => (GlcNAc)2 (Man)6 (PP-Dol)1. Dolichyl phosphate D-mannose + G00006 <=> Dolichyl phosphate + G10595 (R06258, EC 2.4.1.258). Catalysed by alpha-1,3-mannosyltransferase: ALG3 (129498822).
9. (GlcNAc)2 (Man)6 (PP-Dol)1 => (GlcNAc)2 (Man)7 (PP-Dol)1. Dolichyl phosphate D-mannose + G10595 <=> Dolichyl phosphate + G10596 (R06259, EC 2.4.1.259). Catalysed by alpha-1,2-mannosyltransferase: ALG9 (129497118).
10. (GlcNAc)2 (Man)7 (PP-Dol)1 => (GlcNAc)2 (Man)8 (PP-Dol)1. Dolichyl phosphate D-mannose + G10596 <=> Dolichyl phosphate + G10597 (R06260, EC 2.4.1.260). Catalysed by alpha-1,6-mannosyltransferase: ALG12 (129511405).
11. (GlcNAc)2 (Man)8 (PP-Dol)1 => (GlcNAc)2 (Man)9 (PP-Dol)1. Dolichyl phosphate D-mannose + G10597 <=> Dolichyl phosphate + G00007 (R06261, EC 2.4.1.261). Catalysed by alpha-1,2-mannosyltransferase: ALG9.
12. From the substrate of step 1: Dolichyl phosphate => Dolichyl beta-D-glucosyl phosphate. UDP-glucose + Dolichyl phosphate <=> UDP + Dolichyl beta-D-glucosyl phosphate (R01005, EC 2.4.1.117). Catalysed by dolichyl-phosphate beta-glucosyltransferase: ALG5 (129504590).
13. Dolichyl beta-D-glucosyl phosphate + (GlcNAc)2 (Man)9 (PP-Dol)1 => (Glc)1 (GlcNAc)2 (Man)9 (PP-Dol)1. Dolichyl D-glucosyl phosphate + G00007 <=> Dolichyl phosphate + G10598 (R06262, EC 2.4.1.267). Catalysed by alpha-1,3-glucosyltransferase: ALG6 (129496763).
14. (Glc)1 (GlcNAc)2 (Man)9 (PP-Dol)1 => (Glc)2 (GlcNAc)2 (Man)9 (PP-Dol)1. Dolichyl D-glucosyl phosphate + G10598 <=> Dolichyl phosphate + G10599 (R06263, EC 2.4.1.265). Catalysed by alpha-1,3-glucosyltransferase: ALG8 (129506791).
15. (Glc)2 (GlcNAc)2 (Man)9 (PP-Dol)1 => (Glc)3 (GlcNAc)2 (Man)9 (PP-Dol)1. Dolichyl D-glucosyl phosphate + G10599 <=> Dolichyl phosphate + G00008 (R06264, EC 2.4.1.256). Catalysed by alpha-1,2-glucosyltransferase: ALG10 (129505600).

## N-glycan biosynthesis, complex type (module M00075, complete in this genome)
1. (GlcNAc)3 (Man)5 (Asn)1 => (GlcNAc)3 (Man)3 (Asn)1. G00013 + 2 H2O <=> G00014 + 2 alpha-D-Mannose (R05984, EC 3.2.1.114). Catalysed by alpha-mannosidase II: MAN2A1 (129503299), MAN2A2 (129510463).
2. (GlcNAc)3 (Man)3 (Asn)1 => (GlcNAc)4 (Man)3 (Asn)1. UDP-N-acetyl-D-glucosamine + G00014 <=> UDP + G00015 (R05985, EC 2.4.1.143). Catalysed by alpha-1,6-mannosyl-glycoprotein beta-1,2-N-acetylglucosaminyltransferase: MGAT2 (129496109).
3. (GlcNAc)4 (Man)3 (Asn)1 => (GlcNAc)5 (Man)3 (Asn)1. UDP-N-acetyl-D-glucosamine + G00015 <=> UDP + G00019 (R05986, EC 2.4.1.144). Catalysed by beta-1,4-mannosyl-glycoprotein beta-1,4-N-acetylglucosaminyltransferase: MGAT3 (129512056).
4. From the product of step 2: (GlcNAc)4 (Man)3 (Asn)1 => (GlcNAc)5 (Man)3 (Asn)1. UDP-N-acetyl-D-glucosamine + G00015 <=> UDP + G00020 (R05987, EC 2.4.1.145). Catalysed by alpha-1,3-mannosylglycoprotein beta-1,4-N-acetylglucosaminyltransferase A/B: MGAT4B (129494897), MGAT4D (129504348), MGAT4A (129511897).
5. (GlcNAc)5 (Man)3 (Asn)1 => (GlcNAc)6 (Man)3 (Asn)1. UDP-N-acetyl-D-glucosamine + G00020 <=> UDP + G00021 (R05991, EC 2.4.1.155). Catalysed by alpha-1,3(6)-mannosylglycoprotein beta-1,6-N-acetyl-glucosaminyltransferase: MGAT5 (129503655); mannosyl alpha-1,6-glycoprotein beta-1,6-N-acetyl-glucosaminyltransferase, isozyme B: MGAT5B (129514992).
6. (GlcNAc)6 (Man)3 (Asn)1 => (GlcNAc)7 (Man)3 (Asn)1. UDP-N-acetyl-D-glucosamine + G00021 <=> UDP + G00022 (R05992, EC 2.4.1.201). Catalysed by alpha-1,3-mannosylglycoprotein beta-1,4-N-acetylglucosaminyltransferase C: 129505854, MGAT4C (129520797).
7. From the product of step 2: (GlcNAc)4 (Man)3 (Asn)1 => Core fucose. GDP-L-fucose + G00015 <=> GDP + Core fucose (R05988, EC 2.4.1.68). Catalysed by glycoprotein 6-alpha-L-fucosyltransferase: FUT8 (129496361).
8. Core fucose => (Gal)2 (GlcNAc)4 (LFuc)1 (Man)3 (Asn)1. 2 UDP-D-galactose + Core fucose <=> 2 UDP + G00017 (R05989, EC 2.4.1.38). Catalysed by beta-1,4-galactosyltransferase 1: B4GALT1 (129494858); beta-1,4-galactosyltransferase 2: B4GALT2 (129520893); beta-1,4-galactosyltransferase 3: 129500098, B4GALT3 (129515409).
9. (Gal)2 (GlcNAc)4 (LFuc)1 (Man)3 (Asn)1 => DS 3. 2 CMP-N-acetylneuraminate + G00017 <=> 2 CMP + DS 3 (R05990, EC 2.4.3.1). Catalysed by beta-galactoside alpha-2,6-sialyltransferase (sialyltransferase 1): ST6GAL1 (129498682).

## N-glycan precursor trimming (module M00073, complete in this genome)
1. (Glc)3 (GlcNAc)2 (Man)9 (Asn)1 => (Glc)2 (GlcNAc)2 (Man)9 (Asn)1. H2O + G00009 <=> beta-D-Glucose + G00171 (R05979, EC 3.2.1.106). Catalysed by mannosyl-oligosaccharide glucosidase: MOGS (129501535).
2. (Glc)2 (GlcNAc)2 (Man)9 (Asn)1 => (Glc)1 (GlcNAc)2 (Man)9 (Asn)1. H2O + G00171 <=> D-Glucose + G00010 (R05980, EC 3.2.1.207). Catalysed by mannosyl-oligosaccharide alpha-1,3-glucosidase: GANAB (129501269).
3. (Glc)1 (GlcNAc)2 (Man)9 (Asn)1 => (GlcNAc)2 (Man)9 (Asn)1. H2O + G00010 <=> D-Glucose + G00011 (R05981, EC 3.2.1.207). Catalysed by mannosyl-oligosaccharide alpha-1,3-glucosidase: GANAB.
4. (GlcNAc)2 (Man)9 (Asn)1 => (GlcNAc)2 (Man)8 (Asn)1. H2O + G00011 <=> D-Mannose + G10694 (R06722, EC 3.2.1.209). Catalysed by endoplasmic reticulum Man9GlcNAc2 1,2-alpha-mannosidase: 129505860, MAN1B1 (129507747).
5. (GlcNAc)2 (Man)8 (Asn)1 => (GlcNAc)2 (Man)5 (Asn)1. G10694 + 3 H2O <=> G00012 + 3 D-Mannose (R12479, EC 3.2.1.113). Catalysed by mannosyl-oligosaccharide alpha-1,2-mannosidase: MAN1A1 (129500376), MAN1A2 (129501322), MAN1C1 (129513713).

## Further reactions
  (Glc)3 (GlcNAc)2 (Man)9 (PP-Dol)1 + Protein asparagine => Dolichyl diphosphate + (Glc)3 (GlcNAc)2 (Man)9 (Asn)1. Protein asparagine + G00008 <=> Dolichyl diphosphate + G00009 (R05976, EC 2.4.99.18). Catalysed by dolichyl-diphosphooligosaccharide---protein glycosyltransferase subunit 4: OST4 (129510812); dolichyl-diphosphooligosaccharide---protein glycosyltransferase: STT3A (129497209), STT3B (129507123); dolichyl-diphosphooligosaccharide---protein glycosyltransferase subunit 1 (ribophorin I): RPN1 (129522263); dolichyl-diphosphooligosaccharide---protein glycosyltransferase subunit 2 (ribophorin II): RPN2 (129521686); dolichyl-diphosphooligosaccharide---protein glycosyltransferase subunit DAD1/OST2: DAD1 (129499535); dolichyl-diphosphooligosaccharide---protein glycosyltransferase subunit DDOST/WBP1: DDOST (129513726); dolichyl-diphosphooligosaccharide---protein glycosyltransferase subunit MAGT1/TUSC3: TUSC3 (129515950), MAGT1 (129518546); oligosaccharyltransferase complex subunit OSTC: 129494341; dolichyl-diphosphooligosaccharide--protein glycosyltransferase subunit KCP2: KRTCAP2 (129508776).
  Dolichol => Dolichyl phosphate. CTP + Dolichol <=> CDP + Dolichyl phosphate (R01018, EC 2.7.1.108). Catalysed by dolichol kinase: DOLK (129505575).
  GDP-mannose + Dolichyl phosphate => Dolichyl phosphate D-mannose. GDP-mannose + Dolichyl phosphate <=> GDP + Dolichyl phosphate D-mannose (R01009, EC 2.4.1.83). Catalysed by dolichol-phosphate mannosyltransferase: DPM1 (129495237); dolichol phosphate-mannose biosynthesis regulatory protein: DPM2 (129507662); dolichol-phosphate mannosyltransferase subunit 3: DPM3 (129508777).
  (GlcNAc)2 (Man)5 (Asn)1 => (GlcNAc)3 (Man)5 (Asn)1. UDP-N-acetyl-D-glucosamine + G00012 <=> UDP + G00013 (R05983, EC 2.4.1.101). Catalysed by alpha-1,3-mannosyl-glycoprotein beta-1,2-N-acetylglucosaminyltransferase: MGAT1 (129494674).
  Dolichyl diphosphate => Dolichyl phosphate. Dolichyl diphosphate + H2O <=> Dolichyl phosphate + Orthophosphate (R01004, EC 3.6.1.43). Catalysed by dolichyldiphosphatase: DOLPP1 (129517918).
  Polyprenol => Dolichol. Dolichol + NADP+ <=> Polyprenol + NADPH + H+ (R12299, EC 1.3.1.94). Catalysed by 3-oxo-5-alpha-steroid 4-dehydrogenase 3 / polyprenol reductase: SRD5A3 (129520189).
  Polyprenol => ditrans,polycis-Polyprenal. Polyprenol + NAD+ <=> ditrans,polycis-Polyprenal + NADH + H+ (R13402, EC 1.1.1.441). Catalysed by polyprenol dehydrogenase [NAD(P)H]: DHRSX (129517730).
  ditrans,polycis-Polyprenal => Dolichal. Dolichal + NADP+ <=> ditrans,polycis-Polyprenal + NADPH + H+ (R13444, EC 1.3.1.94). Catalysed by 3-oxo-5-alpha-steroid 4-dehydrogenase 3 / polyprenol reductase: SRD5A3.
  Dolichal => Dolichol. Dolichol + NADP+ <=> Dolichal + NADPH + H+ (R13403, EC 1.1.1.441). Catalysed by polyprenol dehydrogenase [NAD(P)H]: DHRSX.

## Interactions and regulation (reference wiring, genes placed by orthology)
  Key: -> activation, -| inhibition, => induced expression, =| repressed expression, --- binding, -+- dissociation, ..> indirect effect, -/- lost interaction, ... state change.
  MAN1B1/129505860 [MAN1B] is linked to MAN1A1/MAN1A2/MAN1C1 (relation type not given)
  MAN1A1/MAN1A2/MAN1C1 is linked to MGAT1 (relation type not given)

## Other genes on the map
  ST6GAL2 (129511260): beta-galactoside alpha-2,6-sialyltransferase (sialyltransferase 2) [K00779; EC 2.4.3.1]

## Modules complete in this genome
  N-glycan precursor biosynthesis (M00055)
  N-glycosylation by oligosaccharyltransferase (M00072)
  N-glycan precursor trimming (M00073)
  N-glycan biosynthesis, complex type (M00075)
